eriodictyol C-glucosylation

Organism: Beta vulgaris subsp. vulgaris
Source: SugarbeetCyc enzyme list, placed on PMN pathways by enzyme name (computationally predicted pathway/genome database)

Identifier: PWY-7188
Synonyms: eriodictyol C-glucosylation
Pathway class: Flavone Biosynthesis
Linked pathways: (2S)-eriodictyol -> luteolin biosynthesis
Expected taxonomic range: Viridiplantae
Expected taxonomic range: Viridiplantae
References: PMID 17404902, 1824129, 16651765, 12026171, 11172671, 20647377, 19411659, 16494903

Summary (from the reference record of this pathway):
C-glycosides are widespread in the plant kingdom and have been shown to occur in at least 20 families of angiosperms. Moreover, they have also been found in insects and microbes [PMID 17404902] and are attributed to a broad range of biological activities. They act as antioxidants [PMID 1824129], show antimicrobial activity [PMID 16651765], facilitate mycorrhizal symbioses [PMID 12026171], screen and protect from UV and are valuable agents in preventing lipoprotein oxidation and cancer development [PMID 11172671] in humans. C-glycosideflavonoids represent the largest group of C-glycosides and are especially dominant in cereals such as maize, wheat and rice [PMID 17404902]. The special attachment of the aglycone directly to the C1 of the pyranose ring of a sugar confers high structural stability to the C-glycosides which even withstand acidic treatment. The pathway has been shown to proceed via 2-hydroxyflavanone precursors. This first committed reaction of the pathway is catalyzed by a flavanone 2-hydroxylase which hydoxylates the corresponding flavanones [PMID 20647377]. The C-glycosyltransferase only acts on the open form of the 2-hydroxyflavanones, i.e. dibenzoylmethane tautomers which are subsequently glycosylated in either the 6C or 8C position of the A ring [PMID 19411659]. In vitro experiments showed that upon acidic treatment the 2-hydroxyflavanone glucosides were dehydrated to the corresponding flavones forming a mixture of 6C and 8C-glycosylflavones. However, in planta experiments demonstrated the existence of a C-glycosylflavanone dehydratase which preferentially catalyzed the formation of 6C-glycosylflavones [PMID 19411659]. C-glycosylflavones extracted from rice revealed a pattern of β-D-glucose attached to 6C and β-D-arabinopyranose attached to 8C of the A-ring whereas in wheat the pattern was β-D-glucose in 6C and β-D-xylopyranose in the 8C position [PMID 16494903]. To date the characterized C-glycosyltransferases only act on UDP-α-D-glucose in vitro [PMID 19411659] and the question whether or not one or more C-glycosyltransferases are involved in the pathway remains to be shown. Besides orientin and isoorientin various other C-glycosylflavones in cereals are produced from either (2S)-naringenin (see C-glycosylflavone biosynthesis I) or (2S)-pinocembrin (see C-glycosylflavone biosynthesis III).

Reaction steps:
1. (2S)-eriodictyol + a reduced [NADPH-hemoprotein reductase] + dioxygen + H+ => 2-hydroxyeriodictyol + an oxidized [NADPH-hemoprotein reductase] + H2O (EC 1.14.14.162; RXN-14077)
   no enzyme is linked to this step in the database
2. 2-hydroxyeriodictyol <=> 1-(3,4-dihydroxyphenyl)-3-(2,4,6-trihydroxyphenyl)propane-1,3-dione + H+ (RXN-14078; spontaneous)
3. UDP-α-D-glucose + 1-(3,4-dihydroxyphenyl)-3-(2,4,6-trihydroxyphenyl)propane-1,3-dione => 1-(3,4-dihydroxyphenyl)-3-(3-C-glucosyl-2,4,6-trihydroxyphenyl)propane-1,3-dione + UDP + H+ (EC 2.4.1.360; RXN-14079)
   enzyme: 1-(3,4-dihydroxyphenyl)-3-(2,4,6-trihydroxyphenyl)propane-1,3-dione 3-C-glucosyltransferase, encoded by BV2_036820_JHHA, BV2_040010_IREI
4. 1-(3,4-dihydroxyphenyl)-3-(3-C-glucosyl-2,4,6-trihydroxyphenyl)propane-1,3-dione => isoorientin + H2O (EC 4.2.1.M14; RXN-14081)
   no enzyme is linked to this step in the database
5. 1-(3,4-dihydroxyphenyl)-3-(3-C-glucosyl-2,4,6-trihydroxyphenyl)propane-1,3-dione => orientin + H2O (EC 4.2.1.M14; RXN-14082)
   no enzyme is linked to this step in the database
   follows step 3

Genes (2): BV2_036820_JHHA, BV2_040010_IREI
